A KEGG organism pathway
Organism: Providencia heimbachae (Prokaryotes > Bacteria > Enterobacteria > Providencia)
The steps and any description are KEGG's general ones. This genome's genes are matched to them by orthology.

## Reaction sequence 1
1. L-Glutamate => L-Glutamyl 5-phosphate. ATP + L-Glutamate <=> ADP + L-Glutamyl 5-phosphate (R00239, EC 2.7.2.11). Catalysed by glutamate 5-kinase: proB (NCTC12003_00897).
2. L-Glutamyl 5-phosphate => L-Glutamate 5-semialdehyde. L-Glutamate 5-semialdehyde + Orthophosphate + NADP+ <=> L-Glutamyl 5-phosphate + NADPH + H+ (R03313, EC 1.2.1.41). Catalysed by glutamate-5-semialdehyde dehydrogenase: proA_2 (NCTC12003_00898).
3. L-Glutamate 5-semialdehyde <=> (S)-1-Pyrroline-5-carboxylate. L-Glutamate 5-semialdehyde <=> (S)-1-Pyrroline-5-carboxylate + H2O (R03314). Non-enzymatic.
4. (S)-1-Pyrroline-5-carboxylate <=> L-Proline. L-Proline + NADP+ <=> (S)-1-Pyrroline-5-carboxylate + NADPH + H+ (R01251, EC 1.5.1.2). Catalysed by pyrroline-5-carboxylate reductase: proC (NCTC12003_00864).

## Reaction sequence 2
1. L-Proline => (S)-1-Pyrroline-5-carboxylate. L-Proline + Quinone <=> (S)-1-Pyrroline-5-carboxylate + Hydroquinone (R01253, EC 1.5.5.2). Catalysed by RHH-type transcriptional regulator, proline utilization regulon repressor / proline dehydrogenase / delta 1-pyrroline-5-carboxylate dehydrogenase: putA (NCTC12003_02622).
2. (S)-1-Pyrroline-5-carboxylate <=> L-Glutamate 5-semialdehyde. L-Glutamate 5-semialdehyde <=> (S)-1-Pyrroline-5-carboxylate + H2O (R03314). Non-enzymatic.
3. L-Glutamate 5-semialdehyde => L-Glutamate. L-Glutamate 5-semialdehyde + NADP+ + H2O <=> L-Glutamate + NADPH + H+ (R13148, EC 1.2.1.88). Catalysed by RHH-type transcriptional regulator, proline utilization regulon repressor / proline dehydrogenase / delta 1-pyrroline-5-carboxylate dehydrogenase: putA.

## Reaction sequence 3 (genes listed for only part of it)
1. Putrescine => gamma-L-Glutamylputrescine. Reaction R07414. No gene is listed for this step.
2. gamma-L-Glutamylputrescine => gamma-Glutamyl-gamma-aminobutyraldehyde. gamma-L-Glutamylputrescine + H2O + Oxygen <=> gamma-Glutamyl-gamma-aminobutyraldehyde + Ammonia + Hydrogen peroxide (R07415, EC 1.4.3.-). Catalysed by gamma-glutamylputrescine oxidase: puuB (NCTC12003_00608).
3. gamma-Glutamyl-gamma-aminobutyraldehyde => 4-(L-gamma-Glutamylamino)butanoate. gamma-Glutamyl-gamma-aminobutyraldehyde + NAD+ + H2O <=> 4-(L-gamma-Glutamylamino)butanoate + NADH + H+ (R07417, EC 1.2.1.99). Catalysed by 4-(gamma-glutamylamino)butanal dehydrogenase: puuC (NCTC12003_02199). Alternatively: gamma-Glutamyl-gamma-aminobutyraldehyde + NADP+ + H2O <=> 4-(L-gamma-Glutamylamino)butanoate + NADPH + H+ (R07418, EC 1.2.1.99). Catalysed by 4-(gamma-glutamylamino)butanal dehydrogenase: puuC.
4. 4-(L-gamma-Glutamylamino)butanoate => 4-Aminobutanoate. Reaction R07419. No gene is listed for this step.

## Reaction sequence 4 (genes listed for only part of it)
1. L-Arginine => Agmatine. L-Arginine <=> Agmatine + CO2 (R00566, EC 4.1.1.19). Catalysed by arginine decarboxylase: adiA (NCTC12003_00371); arginine decarboxylase: speA (NCTC12003_01217).
2. Agmatine => Putrescine. Agmatine + H2O <=> Putrescine + Urea (R01157, EC 3.5.3.11). Catalysed by agmatinase: speB (NCTC12003_01218).
3. New starting compound: S-Adenosyl-L-methionine => S-Adenosylmethioninamine. Reaction R00178. No gene is listed for this step.
4. S-Adenosylmethioninamine + Putrescine => Spermidine. Reaction R01920. No gene is listed for this step.

## Further reactions
- (S)-1-Pyrroline-5-carboxylate <=> L-Proline. L-Proline + NAD+ <=> (S)-1-Pyrroline-5-carboxylate + NADH + H+ (R01248, EC 1.5.1.2). Catalysed by pyrroline-5-carboxylate reductase: proC.
- L-Ornithine => Putrescine. L-Ornithine <=> Putrescine + CO2 (R00670, EC 4.1.1.17). Catalysed by ornithine decarboxylase: speC (NCTC12003_00530).
- Putrescine => N-Acetylputrescine. Acetyl-CoA + Putrescine <=> CoA + N-Acetylputrescine (R01154, EC 2.3.1.57). Catalysed by diamine N-acetyltransferase: speG_2 (NCTC12003_01796), NCTC12003_00703.
- L-Glutamate 5-semialdehyde => L-Glutamate. L-Glutamate 5-semialdehyde + NAD+ + H2O <=> L-Glutamate + NADH + H+ (R00245, EC 1.2.1.88). Catalysed by RHH-type transcriptional regulator, proline utilization regulon repressor / proline dehydrogenase / delta 1-pyrroline-5-carboxylate dehydrogenase: putA.
- (S)-1-Pyrroline-5-carboxylate => L-Glutamate. (S)-1-Pyrroline-5-carboxylate + NAD+ + 2 H2O <=> L-Glutamate + NADH + H+ (R00707, EC 1.2.1.88). Catalysed by RHH-type transcriptional regulator, proline utilization regulon repressor / proline dehydrogenase / delta 1-pyrroline-5-carboxylate dehydrogenase: putA.
- L-1-Pyrroline-3-hydroxy-5-carboxylate => Hydroxyproline. Hydroxyproline + NAD+ <=> L-1-Pyrroline-3-hydroxy-5-carboxylate + NADH + H+ (R03291, EC 1.5.1.2). Catalysed by pyrroline-5-carboxylate reductase: proC.
- L-1-Pyrroline-3-hydroxy-5-carboxylate => Hydroxyproline. Hydroxyproline + NADP+ <=> L-1-Pyrroline-3-hydroxy-5-carboxylate + NADPH + H+ (R03293, EC 1.5.1.2). Catalysed by pyrroline-5-carboxylate reductase: proC.
- L-4-Hydroxyglutamate semialdehyde => L-erythro-4-Hydroxyglutamate. L-erythro-4-Hydroxyglutamate + NADH + H+ <=> L-4-Hydroxyglutamate semialdehyde + NAD+ + H2O (R05051, EC 1.2.1.88). Catalysed by RHH-type transcriptional regulator, proline utilization regulon repressor / proline dehydrogenase / delta 1-pyrroline-5-carboxylate dehydrogenase: putA.
- L-erythro-4-Hydroxyglutamate => (4R)-4-Hydroxy-2-oxoglutarate. L-erythro-4-Hydroxyglutamate + 2-Oxoglutarate <=> (4R)-4-Hydroxy-2-oxoglutarate + L-Glutamate (R05052, EC 2.6.1.1). Catalysed by aspartate aminotransferase: aspC (NCTC12003_02736).
- L-erythro-4-Hydroxyglutamate => (4R)-4-Hydroxy-2-oxoglutarate. D-Aspartate + (4R)-4-Hydroxy-2-oxoglutarate <=> Oxaloacetate + L-erythro-4-Hydroxyglutamate (R05053, EC 2.6.1.21). Catalysed by D-alanine transaminase: dat (NCTC12003_01607).
- L-1-Pyrroline-3-hydroxy-5-carboxylate => L-erythro-4-Hydroxyglutamate. L-1-Pyrroline-3-hydroxy-5-carboxylate + NAD+ + 2 H2O <=> L-erythro-4-Hydroxyglutamate + NADH + H+ (R04444, EC 1.2.1.88). Catalysed by RHH-type transcriptional regulator, proline utilization regulon repressor / proline dehydrogenase / delta 1-pyrroline-5-carboxylate dehydrogenase: putA.
- L-1-Pyrroline-3-hydroxy-5-carboxylate => L-erythro-4-Hydroxyglutamate. L-1-Pyrroline-3-hydroxy-5-carboxylate + NADP+ + 2 H2O <=> L-erythro-4-Hydroxyglutamate + NADPH + H+ (R04445, EC 1.2.1.88). Catalysed by RHH-type transcriptional regulator, proline utilization regulon repressor / proline dehydrogenase / delta 1-pyrroline-5-carboxylate dehydrogenase: putA.

## Compounds on the reference map, across all species
Peptide; S-Adenosyl-L-methionine; Pyruvate; L-Glutamate; Glyoxylate; L-Arginine; L-Ornithine; Urea; Putrescine; L-Proline; Agmatine; Sarcosine; p-Coumaroyl-CoA; Creatine; Spermidine; 4-Aminobutanoate; Feruloyl-CoA; 5-Aminopentanoate; N-Carbamoylputrescine; L-Aspartate 4-semialdehyde; Nitric oxide; 4-Aminobutyraldehyde; Guanidinoacetate; Spermine; D-Proline; Creatinine; Homocarnosine; 1,3-Diaminopropane; 4-Guanidinobutanoate; N-Carbamoylsarcosine; 5-Amino-2-oxopentanoic acid; S-Adenosylmethioninamine; Hydroxyproline; L-Glutamate 5-semialdehyde; N-Acetyl-L-glutamate 5-semialdehyde; Nopaline; Phosphocreatine; N-Methylhydantoin; 4-Guanidinobutanal; N-Acetylputrescine; 4-Acetamidobutanoate; 4-Guanidinobutanamide; Phosphoguanidinoacetate; L-Glutamyl 5-phosphate; N2-Succinyl-L-arginine; Norspermidine; N2-Succinyl-L-ornithine; 1-Pyrroline-2-carboxylate; 5-Guanidino-2-oxopentanoate; (S)-1-Pyrroline-5-carboxylate; Octopine; L-1-Pyrroline-3-hydroxy-5-carboxylate; trans-3-Hydroxy-L-proline; N-Succinyl-L-glutamate; N-Succinyl-L-glutamate 5-semialdehyde; N(omega)-Hydroxyarginine; N4-Acetylaminobutanal; L-4-Hydroxyglutamate semialdehyde; L-Arginine phosphate; (4R)-4-Hydroxy-2-oxoglutarate; L-erythro-4-Hydroxyglutamate; Feruloylputrescine; gamma-L-Glutamylputrescine; gamma-Glutamyl-gamma-aminobutyraldehyde; 4-(L-gamma-Glutamylamino)butanoate; Carboxyspermidine; Carboxynorspermidine; p-Coumaroylputrescine; cis-3-Hydroxy-L-proline

The pathway described above: Arginine and proline metabolism - Providencia heimbachae
KEGG pathway phei00330
Class: Metabolism > Amino acid metabolism

## Modules complete in this genome
- Proline biosynthesis, glutamate => proline (M00015)
- Proline degradation, proline => glutamate (M00970)

## Related pathways
- Citrate cycle (TCA cycle); Arginine biosynthesis; Alanine, aspartate and glutamate metabolism; Glycine, serine and threonine metabolism; Cysteine and methionine metabolism; Lysine degradation; beta-Alanine metabolism; D-Amino acid metabolism; Glutathione metabolism; Glyoxylate and dicarboxylate metabolism; Butanoate metabolism; Pantothenate and CoA biosynthesis
